Organism: Streptomyces nymphaeiformis. Proteins placed by automatic annotation (unreviewed entries).

Sub-pathway: (S)-ureidoglycolate from allantoate (aminidohydrolase route)
Step 1 of 1: allantoicase (EC 3.5.3.4). Genes: alc (GGE06_005372, A0A7W7U3R1), alc (GGE06_000331, A0A7W7X9T9)
  allantoate + H2O = (S)-ureidoglycolate + urea [RHEA:11016]

Pathway: (S)-allantoin degradation (nitrogen metabolism) in Streptomyces nymphaeiformis.
